Organism: Brassica rapa
Source: MapMan bin assignment (PLAZA 5.0)

Genes assigned to this bin (2):
- BraA05t20270Z
- BraA04t18015Z

MapMan bin: Cell cycle organisation > mitosis and meiosis > chromatin condensation > condensin I complex > component CAP-H
Identifier: 13.3.1.2.3
Parent bin: Cell cycle organisation > mitosis and meiosis > chromatin condensation > condensin I complex
